A KEGG organism pathway
Organism: Arcobacter iocasae (Prokaryotes > Bacteria > Campylobacterota > Arcobacter)
Genes are placed on KEGG's reference pathway by orthology. The organism may not use every step.
Only part of this genome's gene assignments is listed here.

[Reaction sequence 1]
(1) L-Serine => O-Acetyl-L-serine. L-Serine + Acetyl-CoA <=> O-Acetyl-L-serine + CoA (R00586, EC 2.3.1.30). Catalysed by serine O-acetyltransferase: cysE (LXN10_00530).
(2) O-Acetyl-L-serine + Hydrogen sulfide => L-Cysteine. O-Acetyl-L-serine + Hydrogen sulfide <=> L-Cysteine + Acetate (R00897, EC 2.5.1.47). Catalysed by cysteine synthase: cysK (LXN10_06430).

[Further reactions]
- Sulfate <=> Adenylyl sulfate. ATP + Sulfate <=> Diphosphate + Adenylyl sulfate (R00529, EC 2.7.7.4). Catalysed by sulfate adenylyltransferase subunit 1: cysN (LXN10_06450); sulfate adenylyltransferase subunit 2: cysD (LXN10_06445).
- Thiosulfate => Sulfate. Thiosulfate + 5 H2O + 8 Ferricytochrome c <=> 2 Sulfate + 8 Ferrocytochrome c + 10 H+ (R10151). Catalysed by L-cysteine S-thiosulfotransferase: soxA (LXN10_15340); L-cysteine S-thiosulfotransferase: soxX (LXN10_15355); sulfane dehydrogenase subunit SoxC: soxC (LXN10_15365); sulfur-oxidizing protein SoxZ: soxZ (LXN10_15345).
- 3'-Phosphoadenylyl sulfate => Adenylyl sulfate. 3'-Phosphoadenylyl sulfate + H2O <=> Adenylyl sulfate + Orthophosphate (R00508, EC 3.1.3.7). Catalysed by 3'(2'), 5'-bisphosphate nucleotidase: cysQ (LXN10_11230); bifunctional oligoribonuclease and PAP phosphatase NrnA: LXN10_08940.
- O-Succinyl-L-homoserine + Hydrogen sulfide => Succinate + L-Homocysteine. O-Succinyl-L-homoserine + Hydrogen sulfide <=> L-Homocysteine + Succinate (R01288, EC 2.5.1.48). Catalysed by cystathionine gamma-synthase: LXN10_07865.
- L-Homoserine => O-Succinyl-L-homoserine. Succinyl-CoA + L-Homoserine <=> CoA + O-Succinyl-L-homoserine (R01777, EC 2.3.1.46). Catalysed by homoserine O-succinyltransferase/O-acetyltransferase: metA (LXN10_10655).

Name of this pathway: Sulfur metabolism - Arcobacter iocasae
KEGG pathway aie00920
Class: Metabolism > Energy metabolism

[Modules complete in this genome]
- Cysteine biosynthesis, serine => cysteine (M00021)
- Sulfur oxidation, SOX system, thiosulfate => sulfate (M00595)
